Pentose and glucuronate interconversion in Embleya hyalina

Class: Carbohydrate metabolism. Proteins placed by automatic annotation (unreviewed entries).

Member: glucuronate isomerase (EC 5.3.1.12). Genes: EHYA_00574 (A0A401YE98)
  D-glucuronate = D-fructuronate [RHEA:13049]
